A KEGG organism pathway
Organism: Mycolicibacterium neoaurum NRRL B-3805 (Prokaryotes > Bacteria > Actinomycetota > Mycolicibacterium)
Projected from a reference pathway through KEGG orthologs, so not all of it need apply to this organism.

Genes:
* MyAD_06375: D-alanyl-D-alanine dipeptidase [K08641; EC 3.4.13.22]
* MyAD_10530: D-alanine--D-alanine ligase [K01921; EC 6.3.2.4]
* MyAD_07260: alanine racemase [K01775; EC 5.1.1.1]
* MyAD_17450: UDP-N-acetylmuramoyl-tripeptide--D-alanyl-D-alanine ligase [K01929; EC 6.3.2.10]
* MyAD_17445: phospho-N-acetylmuramoyl-pentapeptide-transferase [K01000; EC 2.7.8.13]
* MyAD_17435: UDP-diphospho-muramoylpentapeptide beta-N-acetylglucosaminyltransferase [K02563; EC 2.4.1.227]
* MyAD_08485: hypothetical protein [K07260; EC 3.4.17.14]

This pathway is Vancomycin resistance - Mycolicibacterium neoaurum NRRL B-3805.
KEGG pathway myn01502
Class: Human Diseases > Drug resistance: antimicrobial
